Base excision repair - Gordonia insulae
KEGG pathway gom03410
Organism: Gordonia insulae (Prokaryotes > Bacteria > Actinomycetota > Gordonia)
The steps and any description are KEGG's general ones. This genome's genes are matched to them by orthology.
Class: Genetic Information Processing > Replication and repair

## Genes
* nth (D7316_04041): Endonuclease III [K10773; EC 3.2.2.-, 4.2.99.18]
* ung (D7316_00068): Uracil-DNA glycosylase [K03648; EC 3.2.2.27]
* mutY (D7316_04546): Adenine DNA glycosylase [K03575; EC 3.2.2.31]
* D7316_01934: Putative 3-methyladenine DNA glycosylase [K03652; EC 3.2.2.21]
* fpg1 (D7316_00586): Formamidopyrimidine-DNA glycosylase 1 [K10563; EC 3.2.2.23, 4.2.99.18]
* fpg2 (D7316_01890): putative formamidopyrimidine-DNA glycosylase-like protein [K10563; EC 3.2.2.23, 4.2.99.18]
* nei1 (D7316_00552): Endonuclease 8 1 [K05522; EC 3.2.2.-, 4.2.99.18]
* nei (D7316_01464): Endonuclease 8 [K05522; EC 3.2.2.-, 4.2.99.18]
* alkA_1 (D7316_03809): DNA-3-methyladenine glycosylase [K01247; EC 3.2.2.21]
* alkA_2 (D7316_05271): putative bifunctional transcriptional activator/DNA repair enzyme AlkA [K13529; EC 3.2.2.21]
* tag (D7316_04391): DNA-3-methyladenine glycosylase 1 [K01246; EC 3.2.2.20]
* mug (D7316_01276): G/U mismatch-specific DNA glycosylase [K03649; EC 3.2.2.28]
* D7316_03958: hypothetical protein [K21929; EC 3.2.2.27]
* exoA (D7316_01498): Exodeoxyribonuclease [K01142; EC 3.1.11.2]
* xthA_1 (D7316_02816): Exodeoxyribonuclease III [K01142; EC 3.1.11.2]
* xthA_2 (D7316_04896): Exodeoxyribonuclease III [K01142; EC 3.1.11.2]
* end (D7316_02922): putative endonuclease 4 [K01151; EC 3.1.21.2]
* polA (D7316_00398): DNA polymerase I [K02335; EC 2.7.7.7]
* ligA (D7316_05440): DNA ligase A [K01972; EC 6.5.1.2]
